# C5-Branched dibasic acid metabolism - Paenilisteria weihenstephanensis
KEGG pathway lwi00660
Organism: Paenilisteria weihenstephanensis (Prokaryotes > Bacteria > Bacilli > Paenilisteria)
Genes are placed on KEGG's reference pathway by orthology. The organism may not use every step.
Class: Metabolism > Carbohydrate metabolism

Isoleucine biosynthesis, pyruvate => 2-oxobutanoate (module M00535, partly present):
(1) Pyruvate => (R)-2-Methylmalate. Reaction R07399. No gene is listed for this step.
(2) (R)-2-Methylmalate <=> 2-Methylmaleate. (R)-2-Methylmalate <=> 2-Methylmaleate + H2O (R03896, EC 4.2.1.35). Catalysed by 3-isopropylmalate/(R)-2-methylmalate dehydratase large subunit: UE46_06560; 3-isopropylmalate/(R)-2-methylmalate dehydratase small subunit: leuD (UE46_06555).
(3) 2-Methylmaleate <=> D-erythro-3-Methylmalate. 2-Methylmaleate + H2O <=> D-erythro-3-Methylmalate (R03898, EC 4.2.1.35). Catalysed by 3-isopropylmalate/(R)-2-methylmalate dehydratase large subunit: UE46_06560; 3-isopropylmalate/(R)-2-methylmalate dehydratase small subunit: leuD.
(4) D-erythro-3-Methylmalate <=> 2-Oxobutanoate. 2-Oxobutanoate + CO2 + NADH + H+ <=> D-erythro-3-Methylmalate + NAD+ (R00994, EC 1.1.1.85). Catalysed by 3-isopropylmalate dehydrogenase: UE46_06565.

Further reactions:
- Pyruvate => (S)-2-Acetolactate. (S)-2-Acetolactate + CO2 <=> 2 Pyruvate (R00226, EC 2.2.1.6). Catalysed by acetolactate synthase I/II/III large subunit: UE46_06585, UE46_04360; acetolactate synthase I/III small subunit: UE46_06580.
- (S)-2-Acetolactate => (R)-Acetoin. (S)-2-Acetolactate <=> (R)-Acetoin + CO2 (R02948, EC 4.1.1.5). Catalysed by acetolactate decarboxylase: UE46_06545.
